A KEGG organism pathway
Organism: Alkalibacter rhizosphaerae (Prokaryotes > Bacteria > Clostridia > Alkalibacter)
The steps and any description are KEGG's general ones. This genome's genes are matched to them by orthology.

Reactions
  D-Glucose 1-phosphate => dTDP-glucose. dTTP + D-Glucose 1-phosphate <=> Diphosphate + dTDP-glucose (R02328, EC 2.7.7.24). Catalysed by glucose-1-phosphate thymidylyltransferase: rfbA (J0B03_04280).
  dTDP-glucose => dTDP-4-oxo-6-deoxy-D-glucose. dTDP-glucose <=> dTDP-4-oxo-6-deoxy-D-glucose + H2O (R06513, EC 4.2.1.46). Catalysed by dTDP-glucose 4,6-dehydratase: rfbB (J0B03_04275).

This pathway is Acarbose and validamycin biosynthesis - Alkalibacter rhizosphaerae.
KEGG pathway alka00525
Class: Metabolism > Biosynthesis of other secondary metabolites
